L-glutamate biosynthesis II

Organism: Camellia sinensis
Source: TeaCyc enzyme list, placed on PMN pathways by enzyme name (computationally predicted pathway/genome database)

Identifier: GLUTAMATE-SYN2-PWY
Pathway class: L-glutamate Biosynthesis
Evidence in the reference record: computational

Summary (from the reference record of this pathway):
Summary from MetaCyc: Glutamate is biosynthesized in the mitochondrion from the tricarboxylic acid (TCA) cycle intermediate α-ketoglutarate. As shown in this pathway, glutamate dehydrogenase NAD(P)+ produces glutamate by reductive amination of α-ketoglutarate with ammonia. Glutamate is a precursor of proline, ornithine, arginine and glutamine. Other reactions of glutamate biosynthesis are also found. In bacteria, glutamate dehydrogenase and glutamate synthase are both involved in ammonia assimilation. Glutamate synthase (NADPH) (see pathway glutamate biosynthesis I) is widespread in bacteria and is utilized at low concentrations of ammonia. Glutamate dehydrogenase (NADP+) (see pathway glutamate biosynthesis III) does not appear to operate when ammonia is scarce. In fungi and plants, glutamate synthase (NADH) is also involved in ammonia assimilation (see pathway glutamate biosynthesis IV). Plants and cyanobacteria [PMID 10898944] can use a ferredoxin-dependent glutamate synthase (see pathway glutamate biosynthesis V).

Reaction steps:
1. NAD(P)H + 2-oxoglutarate + ammonium + H+ <=> NAD(P)+ + H2O + L-glutamate (EC 1.4.1.3; GLUTAMATE-DEHYDROGENASE-NADP+-RXN)
   enzyme: glutamate dehydrogenase, encoded by CSS0021774, CSS0022051, CSS0000661, CSS0002183, CSS0002543, CSS0007238, CSS0034454, CSS0046767, CSS0036616, CSS0049880

Genes (10): CSS0021774, CSS0022051, CSS0000661, CSS0002183, CSS0002543, CSS0007238, CSS0034454, CSS0046767, CSS0036616, CSS0049880
